Organism: Callithrix jacchus

Ligands in cell-cell communication lists:
- ENSCJAG00000063647: listed by ConnectomeDB2025; inferred from the human pair; PMID 9395524

Receptor: THBD